allantoin degradation to ureidoglycolate I (urea producing)

Organism: Oryza glaberrima
Source: OglaberrimaCyc enzyme list, placed on PMN pathways by enzyme name (computationally predicted pathway/genome database)

Steps:
1. (S)-(+)-allantoin + H2O => H+ + allantoate (EC 3.5.2.5; ALLANTOINASE-RXN)
   enzyme: allantoinase, encoded by ORGLA04G0261900
2. H2O + allantoate => (S)-ureidoglycolate + urea (EC 3.5.3.4; ALLANTOICASE-RXN)
   no enzyme is linked to this step in the database

Genes (1): ORGLA04G0261900

Identifier: PWY-5697
Pathway class: Allantoin Degradation
Evidence in the reference record: computational

Summary (from the reference record of this pathway):
Many organisms that degrade (S)-(+)-allantoin do so with the concomitant production of urea. There are two steps in which urea can form during allantoin degradation, and the first of them is the conversion of allantoate to (S)-ureidoglycolate (other organisms can perform this conversion with production of ammonia, see allantoin degradation to ureidoglycolate II (ammonia producing)). The enzyme responsible for this reaction is allantoicase, also known as allantoate amidinohydrolase. The urea that is formed is usually broken down to ammonia, either directly, by the enzyme urease, or in two steps, via the intermediate urea-1-carboxylate (see Urea Degradation).
